# Vesicle trafficking > post-Golgi trafficking > vesicle tethering > RAB-GTPase membrane association > RAB-GTPase GDP-dissociation inhibitor (RAB-GDI)

Organism: Brachypodium distachyon
Source: MapMan bin assignment (PLAZA 5.0)

Genes assigned to this bin (4):
- LOC100826798 (guanosine nucleotide diphosphate dissociation inhibitor At5g09550)
- LOC100830933 (guanosine nucleotide diphosphate dissociation inhibitor 2)
- LOC100834130 (guanosine nucleotide diphosphate dissociation inhibitor 2)
- LOC100830624 (guanosine nucleotide diphosphate dissociation inhibitor 1)

Identifier: 22.3.4.4.2
Parent bin: Vesicle trafficking > post-Golgi trafficking > vesicle tethering > RAB-GTPase membrane association
